L-valine biosynthesis in Hypericibacter adhaerens
Subsystem of Hypericibacter-adhaerens (paromita98/RECONSTRUCTION-OF-GENOME-SCALE-METABOLIC-MODEL), a genome-scale metabolic model of Hypericibacter adhaerens. It holds 21 reactions and 11 genes.

1. L-Leucine:2-oxoglutarate aminotransferase, EC 2.6.1.42
   2-Oxoglutarate + L-Leucine <-> L-Glutamate + 4MOP  (cytosol)
   Genes: NZ_CP042582_1_1066852_1067685
   KEGG R01090; MetaNetX MNXR96229

2. L-Valine:2-oxoglutarate aminotransferase, EC 2.6.1.42
   2-Oxoglutarate + L-Valine <-> L-Glutamate + 3-Methyl-2-oxobutanoate  (cytosol)
   Genes: NZ_CP042582_1_1066852_1067685
   KEGG R01214; MetaNetX MNXR96230

3. L-Isoleucine:2-oxoglutarate aminotransferase, EC 2.6.1.42
   2-Oxoglutarate + L-Isoleucine <-> L-Glutamate + 3MOP  (cytosol)
   Genes: NZ_CP042582_1_1066852_1067685
   KEGG R02199; MetaNetX MNXR96228

4. (R)-2,3-Dihydroxy-3-methylbutanoate:NADP+ oxidoreductase (isomerizing), EC 1.1.1.86, 1.1.1.89
   NADP + (2R)-2,3-dihydroxy-3-methylbutanoate <-> H+ + NADPH + (2S)-2-hydroxy-2-methyl-3-oxobutanoate  (cytosol)
   Genes: NZ_CP042582_1_1376632_1377648

5. (S)-2-Acetolactate pyruvate-lyase (carboxylating), EC 2.2.1.6, 4.1.3.18
   TPP + (2S)-2-hydroxy-2-methyl-3-oxobutanoate <-> Pyruvate + 2-Hydroxyethyl-ThPP  (cytosol)
   Genes: NZ_CP042582_1_1011603_1009966 or NZ_CP042582_1_1336927_1335323 or NZ_CP042582_1_1374191_1375942 or NZ_CP042582_1_2147610_2146015 or NZ_CP042582_1_2844001_2845590

6. pyruvate:pyruvate acetaldehydetransferase (decarboxylating), EC 2.2.1.6, 4.1.3.18
   H+ + 2 Pyruvate -> CO2 + ALCTT  (cytosol)
   Genes: NZ_CP042582_1_1011603_1009966 or NZ_CP042582_1_1336927_1335323 or NZ_CP042582_1_1374191_1375942 or NZ_CP042582_1_2147610_2146015 or NZ_CP042582_1_2844001_2845590
   KEGG R00006; MetaNetX MNXR106335

7. 2-Acetolactate pyruvate-lyase (carboxylating), EC 2.2.1.6, 4.1.3.18
   ALCTT + TPP <-> Pyruvate + 2-Hydroxyethyl-ThPP  (cytosol)
   Genes: NZ_CP042582_1_1011603_1009966 or NZ_CP042582_1_1336927_1335323 or NZ_CP042582_1_1374191_1375942 or NZ_CP042582_1_2147610_2146015 or NZ_CP042582_1_2844001_2845590
   KEGG R03050; MetaNetX MNXR107912

8. pyruvate:thiamin diphosphate acetaldehydetransferase (decarboxylating), EC 2.2.1.6, 4.1.3.18
   H+ + Pyruvate + TPP -> CO2 + 2-Hydroxyethyl-ThPP  (cytosol)
   Genes: (NZ_CP042582_1_1011603_1009966 or NZ_CP042582_1_1336927_1335323 or NZ_CP042582_1_1374191_1375942 or NZ_CP042582_1_2147610_2146015 or NZ_CP042582_1_2844001_2845590) and NZ_CP042582_1_2492774_2493724
   KEGG R00014; MetaNetX MNXR102428

9. (S)-2-Aceto-2-hydroxybutanoate pyruvate-lyase (carboxylating), EC 2.2.1.6, 4.1.3.18
   2-Hydroxyethyl-ThPP + 2-Oxobutyrate <-> TPP + 2-Aceto-2-hydroxybutanoate  (cytosol)
   Genes: NZ_CP042582_1_1011603_1009966 or NZ_CP042582_1_1336927_1335323 or NZ_CP042582_1_1374191_1375942 or NZ_CP042582_1_2147610_2146015 or NZ_CP042582_1_2844001_2845590

10. (S)-2-Aceto-2-hydroxybutanoate:NADP+ oxidoreductase (isomerizing), EC 1.1.1.86, 1.1.1.89
   2-Aceto-2-hydroxybutanoate <-> (R)-3-Hydroxy-3-methyl-2-oxopentanoate  (cytosol)
   Genes: NZ_CP042582_1_1376632_1377648

11. (R)-2,3-Dihydroxy-3-methylpentanoate:NADP+ oxidoreductase (isomerizing), EC 1.1.1.86, 1.1.1.89
   NADP + 2,3-Dihydroxy-3-methylvalerate <-> H+ + NADPH + (R)-3-Hydroxy-3-methyl-2-oxopentanoate  (cytosol)
   Genes: NZ_CP042582_1_1376632_1377648

12. ketol-acid reductoisomerase (2-Acetolactate), EC 1.1.1.86, 1.1.1.89
   H+ + NADPH + 2-Aceto-2-hydroxybutanoate <-> NADP + 2,3-Dihydroxy-3-methylvalerate  (cytosol)
   Genes: NZ_CP042582_1_1376632_1377648

13. (R)-2,3-Dihydroxy-3-methylpentanoate hydro-lyase, EC 4.2.1.9
   2,3-Dihydroxy-3-methylvalerate -> H2O + 3MOP  (cytosol)
   Genes: NZ_CP042582_1_2320222_2321865 or NZ_CP042582_1_3165393_3163669 or NZ_CP042582_1_4397111_4395276

14. dihydroxy-acid dehydratase (2,3-dihydroxy-3-methylpentanoate), EC 4.2.1.9
   2,3-Dihydroxy-3-methylvalerate -> H2O + (R)-2-Oxo-3-methylpentanoate  (cytosol)
   Genes: NZ_CP042582_1_2320222_2321865 or NZ_CP042582_1_3165393_3163669 or NZ_CP042582_1_4397111_4395276

15. pyruvate:2-oxobutanoate acetaldehydetransferase (decarboxylating), EC 2.2.1.6, 4.1.3.18
   H+ + Pyruvate + 2-Oxobutyrate -> CO2 + 2-Aceto-2-hydroxybutanoate  (cytosol)
   Genes: NZ_CP042582_1_1011603_1009966 or NZ_CP042582_1_1336927_1335323 or NZ_CP042582_1_1374191_1375942 or NZ_CP042582_1_2147610_2146015 or NZ_CP042582_1_2844001_2845590

16. pyruvate:pyruvate acetaldehydetransferase (decarboxylating), EC 2.2.1.6, 4.1.3.18
   H+ + 2 Pyruvate -> CO2 + (2S)-2-hydroxy-2-methyl-3-oxobutanoate  (cytosol)
   Genes: NZ_CP042582_1_1011603_1009966 or NZ_CP042582_1_1336927_1335323 or NZ_CP042582_1_1374191_1375942 or NZ_CP042582_1_2147610_2146015 or NZ_CP042582_1_2844001_2845590

17. (S)-2-Acetolactate methylmutase, EC 1.1.1.86, 1.1.1.89
   (2S)-2-hydroxy-2-methyl-3-oxobutanoate <-> 2-Oxo-3-hydroxyisovalerate  (cytosol)
   Genes: NZ_CP042582_1_1376632_1377648

18. (R)-2,3-Dihydroxy-3-methylbutanoate:NADP+ oxidoreductase (isomerizing), EC 1.1.1.86, 1.1.1.89
   NADP + 2,3-Dihydroxy-isovalerate <-> H+ + NADPH + 2-Oxo-3-hydroxyisovalerate  (cytosol)
   Genes: NZ_CP042582_1_1376632_1377648

19. 2,3-Dihydroxy-3-methylbutanoate:NADP+ oxidoreductase (isomerizing), EC 1.1.1.86, 1.1.1.89
   H+ + ALCTT + NADPH -> NADP + 2,3-Dihydroxy-isovalerate  (cytosol)
   Genes: NZ_CP042582_1_1376632_1377648
   KEGG R03051; MetaNetX MNXR107913

20. 2,3-Dihydroxy-3-methylbutanoate hydro-lyase, EC 4.2.1.9
   2,3-Dihydroxy-isovalerate -> H2O + 3-Methyl-2-oxobutanoate  (cytosol)
   Genes: NZ_CP042582_1_2320222_2321865 or NZ_CP042582_1_3165393_3163669 or NZ_CP042582_1_4397111_4395276
   KEGG R01209; MetaNetX MNXR106867

21. (R)-2,3-Dihydroxy-3-methylbutanoate hydro-lyase, EC 4.2.1.9
   (2R)-2,3-dihydroxy-3-methylbutanoate -> H2O + 3-Methyl-2-oxobutanoate  (cytosol)
   Genes: NZ_CP042582_1_2320222_2321865 or NZ_CP042582_1_3165393_3163669 or NZ_CP042582_1_4397111_4395276

Genes: NZ_CP042582_1_1011603_1009966, NZ_CP042582_1_1336927_1335323, NZ_CP042582_1_1374191_1375942, NZ_CP042582_1_2147610_2146015, NZ_CP042582_1_2844001_2845590, NZ_CP042582_1_2492774_2493724, NZ_CP042582_1_1066852_1067685, NZ_CP042582_1_2320222_2321865, NZ_CP042582_1_3165393_3163669, NZ_CP042582_1_4397111_4395276, NZ_CP042582_1_1376632_1377648